A KEGG organism pathway
Organism: Salinimonas sediminis (Prokaryotes > Bacteria > other Gammaproteobacteria > Salinimonas)
Projected from a reference pathway through KEGG orthologs, so not all of it need apply to this organism.

## Reaction sequence 1 (genes listed for only part of it)
1) Sulfur-carrier protein => Adenylyl-[sulfur-carrier protein]. Reaction R07459. No gene is listed for this step.
2) Adenylyl-[sulfur-carrier protein] => Thiocarboxy-[sulfur-carrier protein]. Reaction R07461. No gene is listed for this step.
3) New starting compound: L-Tyrosine => Iminoglycine. L-Tyrosine + S-Adenosyl-L-methionine + Reduced acceptor <=> Iminoglycine + 4-Cresol + 5'-Deoxyadenosine + L-Methionine + Acceptor (R10246, EC 4.1.99.19). Catalysed by 2-iminoacetate synthase: thiH (D0Y50_18710).
4) 1-Deoxy-D-xylulose 5-phosphate + Iminoglycine + Thiocarboxy-[sulfur-carrier protein] => 2-[(2R,5Z)-2-Carboxy-4-methylthiazol-5(2H)-ylidene]ethyl phosphate. 1-Deoxy-D-xylulose 5-phosphate + Iminoglycine + Thiocarboxy-[sulfur-carrier protein] <=> 2-[(2R,5Z)-2-Carboxy-4-methylthiazol-5(2H)-ylidene]ethyl phosphate + Sulfur-carrier protein + 2 H2O (R10247, EC 2.8.1.10). Catalysed by thiazole synthase: D0Y50_18705.
5) 2-[(2R,5Z)-2-Carboxy-4-methylthiazol-5(2H)-ylidene]ethyl phosphate => 2-(2-Carboxy-4-methylthiazol-5-yl)ethyl phosphate. Reaction R09977. No gene is listed for this step.
6) New starting compound: Aminoimidazole ribotide => 4-Amino-2-methyl-5-(phosphooxymethyl)pyrimidine. Aminoimidazole ribotide + S-Adenosyl-L-methionine <=> 4-Amino-2-methyl-5-(phosphooxymethyl)pyrimidine + 5'-Deoxyadenosine + L-Methionine + Formate + CO (R03472, EC 4.1.99.17). Catalysed by phosphomethylpyrimidine synthase: thiC (D0Y50_18685).
7) 4-Amino-2-methyl-5-(phosphooxymethyl)pyrimidine => 4-Amino-5-hydroxymethyl-2-methylpyrimidine diphosphate. ATP + 4-Amino-2-methyl-5-(phosphooxymethyl)pyrimidine <=> ADP + 4-Amino-5-hydroxymethyl-2-methylpyrimidine diphosphate (R04509, EC 2.7.4.7). Catalysed by hydroxymethylpyrimidine kinase / phosphomethylpyrimidine kinase / thiamine-phosphate diphosphorylase: D0Y50_18690.
8) 4-Amino-5-hydroxymethyl-2-methylpyrimidine diphosphate + 2-(2-Carboxy-4-methylthiazol-5-yl)ethyl phosphate => Thiamin monophosphate. 4-Amino-5-hydroxymethyl-2-methylpyrimidine diphosphate + 2-(2-Carboxy-4-methylthiazol-5-yl)ethyl phosphate <=> Thiamin monophosphate + Diphosphate + CO2 (R10712, EC 2.5.1.3). Catalysed by hydroxymethylpyrimidine kinase / phosphomethylpyrimidine kinase / thiamine-phosphate diphosphorylase: D0Y50_18690.
9) Thiamin monophosphate => Thiamin diphosphate. ATP + Thiamin monophosphate <=> ADP + Thiamin diphosphate (R00617, EC 2.7.4.16). Catalysed by thiamine-monophosphate kinase: D0Y50_12995.

## Reaction sequence 2 (genes listed for only part of it)
1) 5-(2-Hydroxyethyl)-4-methylthiazole => 4-Methyl-5-(2-phosphooxyethyl)thiazole. Reaction R04448. No gene is listed for this step.
2) New starting compound: 4-Amino-5-hydroxymethyl-2-methylpyrimidine => 4-Amino-2-methyl-5-(phosphooxymethyl)pyrimidine. ATP + 4-Amino-5-hydroxymethyl-2-methylpyrimidine <=> ADP + 4-Amino-2-methyl-5-(phosphooxymethyl)pyrimidine (R03471, EC 2.7.1.49). Catalysed by hydroxymethylpyrimidine kinase / phosphomethylpyrimidine kinase / thiamine-phosphate diphosphorylase: D0Y50_18690.
3) 4-Amino-2-methyl-5-(phosphooxymethyl)pyrimidine => 4-Amino-5-hydroxymethyl-2-methylpyrimidine diphosphate. Reaction R04509 (D0Y50_18690), as in step 7 of reaction sequence 1.
4) 4-Amino-5-hydroxymethyl-2-methylpyrimidine diphosphate + 4-Methyl-5-(2-phosphooxyethyl)thiazole => Thiamin monophosphate. 4-Amino-5-hydroxymethyl-2-methylpyrimidine diphosphate + 4-Methyl-5-(2-phosphooxyethyl)thiazole <=> Diphosphate + Thiamin monophosphate (R03223, EC 2.5.1.3). Catalysed by hydroxymethylpyrimidine kinase / phosphomethylpyrimidine kinase / thiamine-phosphate diphosphorylase: D0Y50_18690.

## Further reactions
Thiamin monophosphate => Thiamine. Thiamin monophosphate + H2O <=> Thiamine + Orthophosphate (R02135, EC 3.1.3.1, 3.1.3.100). Catalysed by alkaline phosphatase: D0Y50_12225, D0Y50_12230, D0Y50_13715; ribosome biogenesis GTPase / thiamine phosphate phosphatase: rsgA (D0Y50_01900).
Thiamin diphosphate => Thiamin monophosphate. Thiamin diphosphate + H2O <=> Thiamin monophosphate + Orthophosphate (R00615, EC 3.6.1.-). Catalysed by ribosome biogenesis GTPase / thiamine phosphate phosphatase: rsgA.
Thiamin diphosphate => Thiamin triphosphate. Thiamin diphosphate + ADP <=> Thiamin triphosphate + AMP (R11319, EC 2.7.4.3). Catalysed by adenylate kinase: D0Y50_12650.
D-Glyceraldehyde 3-phosphate + Pyruvate => 1-Deoxy-D-xylulose 5-phosphate. Pyruvate + D-Glyceraldehyde 3-phosphate <=> 1-Deoxy-D-xylulose 5-phosphate + CO2 (R05636, EC 2.2.1.7). Catalysed by 1-deoxy-D-xylulose-5-phosphate synthase: D0Y50_12985.
[Enzyme]-cysteine + L-Cysteine => [Enzyme]-S-sulfanylcysteine. [Enzyme]-cysteine + L-Cysteine <=> [Enzyme]-S-sulfanylcysteine + L-Alanine (R07460, EC 2.8.1.7). Catalysed by cysteine desulfurase: D0Y50_13565.

Name of this pathway: Thiamine metabolism - Salinimonas sediminis
KEGG pathway salm00730
Class: Metabolism > Metabolism of cofactors and vitamins
